# Two-component system - Oecophyllibacter saccharovorans
KEGG pathway neh02020
Organism: Oecophyllibacter saccharovorans (Prokaryotes > Bacteria > Alphaproteobacteria > Oecophyllibacter)
The steps and any description are KEGG's general ones. This genome's genes are matched to them by orthology.
Only part of this genome's gene assignments is listed here.
Class: Environmental Information Processing > Signal transduction

## Interactions and regulation (reference wiring, genes placed by orthology)
Key: -> activation, -| inhibition, => induced expression, =| repressed expression, --- binding, -+- dissociation, ..> indirect effect, -/- lost interaction, ... state change.
Nitrogen is linked to E3E11_05360 [ntrY] (relation type not given)

## Genes
E3E11_06060: NAD-dependent malic enzyme [K00027; EC 1.1.1.38]
petA (E3E11_02445): ubiquinol-cytochrome c reductase iron-sulfur subunit [K00411; EC 7.1.1.8]
E3E11_02450: cytochrome b [K00412]
E3E11_02810: cytochrome bd-I ubiquinol oxidase subunit CydA [K00425; EC 7.1.1.7]
cydB (E3E11_02815): cytochrome d ubiquinol oxidase subunit II [K00426; EC 7.1.1.7]
E3E11_07370: [protein-PII] uridylyltransferase [K00990; EC 2.7.7.59]
glnA (E3E11_04145): type I glutamate--ammonia ligase [K01915; EC 6.3.1.2]
pstS (E3E11_03490): phosphate transport system substrate-binding protein [K02040]
dnaA (E3E11_00005): chromosomal replication initiator protein [K02313]
E3E11_02120: Do family serine endopeptidase [K04771; EC 3.4.21.107]
E3E11_02295: Do family serine endopeptidase [K04771; EC 3.4.21.107]
E3E11_02500: PDZ domain-containing protein [K04771; EC 3.4.21.107]
fdnG (E3E11_02405): formate dehydrogenase-N subunit alpha [K08348; EC 1.17.5.3]
E3E11_06385: response regulator transcription factor [K13584]
E3E11_05360: HAMP domain-containing protein [K13598; EC 2.7.13.3]
E3E11_07490: lysylphosphatidylglycerol synthetase family protein [K14205; EC 2.3.2.3]
E3E11_05305: HAMP domain-containing protein [K14980; EC 2.7.13.3]
E3E11_01980: low molecular weight phosphotyrosine protein phosphatase [K25307; EC 3.1.3.48]
